ascorbate glutathione cycle

Organism: Theobroma cacao
Source: CocoaCyc enzyme list, placed on PMN pathways by enzyme name (computationally predicted pathway/genome database)

Identifier: PWY-2261
Synonyms: hydrogen peroxide detoxification
Pathway class: Reactive Oxygen Species Degradation
Evidence in the reference record: computational

Summary (from the reference record of this pathway):
Many metabolic processes, including respiration, photosynthetic electron transport and oxidation of glycolate in photorespiration, generate active oxygen species such as singleton oxygen and hydrogen peroxide. The toxic singleton oxygen and hydrogen peroxide can damage membrane lipids and certain enzymes and thus interrupt the cell function. The ascorbate-glutathione cycle scavenges hydrogen peroxide. In this cycle, ascorbate and glutathione are not consumed. They transfer reducing power from NADPH and reduce hydrogen peroxide to H2O. Hydrogen peroxide is reduced to H2O by ascorbate peroxidase using ascorbate, which generates monodehydroascorbate. Monodehydroascorbate is a radical. It can be reduced to ascorbate by monodehydroascorbate reductase. If not reduced rapidly, monodehydroascorbate is disproportionated into ascorbate and dehydroascorbate. Dehydroascorbate is reduced to ascorbate by dehydroascorbate reductase using reduced glutathione as the reducing agent. Oxidized glutathione is in-turn reduced by glutathione reductase using NADPH. The ascorbate-glutathione cycle presents in at least four different subcellular locations including the cytosol, chloroplast, mitochondrion and peroxisome. Studies of the Arabidopsis enzymes of the pathway show that the same set of enzymes, including ascorbate peroxidase, monodehydroascorbate reductase and glutathione reductase, are dual targeted to chloroplast and mitochondrion[PMID 12954611].

Reactions in order:
1. dehydroascorbate + 2 glutathione => L-ascorbate + glutathione disulfide (EC 1.8.5.1; 1.8.5.1-RXN)
   enzyme: dehydroascorbate reductase, encoded by Thecc.10G058400, Thecc.10G058100, Thecc.05G013600, Thecc.09G056100, Thecc.04G117000, Thecc.06G074000
   follows step 4
2. 2 L-ascorbate + hydrogen peroxide + 2 H+ => 2 monodehydroascorbate radical + 2 H2O (EC 1.11.1.11; RXN-3521)
   enzyme: L-ascorbate peroxidase, encoded by Thecc.08G128000, Thecc.02G061300, Thecc.01G015100, Thecc.05G053200, Thecc.09G336400, Thecc.09G024900, Thecc.08G102700
   follows step 3
3. H+ + 2 monodehydroascorbate radical + NADPH => 2 L-ascorbate + NADP+ + 2 H+ (EC 1.6.5; RXN-3522)
   no enzyme is linked to this step in the database
4. 2 monodehydroascorbate radical => L-ascorbate + dehydroascorbate + 2 H+ (RXN-3523; spontaneous)
   follows step 2

Genes (13): Thecc.10G058400, Thecc.10G058100, Thecc.05G013600, Thecc.09G056100, Thecc.04G117000, Thecc.06G074000, Thecc.08G128000, Thecc.02G061300, Thecc.01G015100, Thecc.05G053200, Thecc.09G336400, Thecc.09G024900, Thecc.08G102700
